N(7)-methylguanine-tRNA biosynthesis in Anaerovibrio slackiae

Class: tRNA modification. Proteins placed by automatic annotation (unreviewed entries).

Member: tRNA (guanine(46)-N(7))-methyltransferase (EC 2.1.1.33). Genes: trmB (FYJ84_03165, A0A6I2UE97)
  guanosine(46) in tRNA + S-adenosyl-L-methionine = N(7)-methylguanosine(46) in tRNA + S-adenosyl-L-homocysteine [RHEA:42708]
